2-deoxy-D-ribose 1-phosphate degradation in Pseudocohnilembus persalinus

Class: Carbohydrate degradation. Proteins placed by automatic annotation (unreviewed entries).

Sub-pathway: D-glyceraldehyde 3-phosphate and acetaldehyde from 2-deoxy-alpha-D-ribose 1-phosphate
Step 2 of 2: deoxyribose-phosphate aldolase (EC 4.1.2.4). Genes: PPERSA_03336 (A0A0V0R1B8)
  2-deoxy-D-ribose 5-phosphate = D-glyceraldehyde 3-phosphate + acetaldehyde [RHEA:12821]
